DTDP-L-rhamnose biosynthesis in Vibrio gigantis

Class: Carbohydrate biosynthesis. Proteins placed by automatic annotation (unreviewed entries).

Member: dTDP-4-dehydrorhamnose 3,5-epimerase (EC 5.1.3.13). Genes: rfbC (F4W18_16680, A0A5M9NKH8)
  dTDP-4-dehydro-6-deoxy-alpha-D-glucose = dTDP-4-dehydro-beta-L-rhamnose [RHEA:16969]
